One subsystem of EMBL GEMs Roseomonas aerilata DSM 19363, a genome-scale metabolic model of Roseomonas aerilata DSM 19363: 7 reactions and 12 genes.
The model file names no subsystems; reactions are grouped by the subsystem or pathway that their identifiers have in BiGG, VMH, KEGG or MetaCyc, so a group may be only a fragment of its pathway.

1. Alanine racemase, EC 5.1.1.1
   L-Alanine <-> D-Alanine  (cytosol)
   Genes: WP_043830963.1

2. D-Amino acid dehydrogenase, EC 1.4.99.1
   D-Alanine + FAD + H2O -> FADH2 + Ammonium + Pyruvate  (cytosol)
   Genes: WP_043833552.1

3. L-alanine transaminase, EC 2.6.1.2
   2-Oxoglutarate + L-Alanine <-> L-Glutamate + Pyruvate  (cytosol)
   Genes: WP_043836154.1 or WP_043837480.1

4. Aspartate transaminase, EC 2.6.1.1
   2-Oxoglutarate + L-Aspartate <-> L-Glutamate + Oxaloacetate  (cytosol)
   Genes: WP_043835997.1 or WP_043836073.1 or WP_043836154.1 or WP_043836618.1 or WP_052401465.1

5. Aspartate semialdehyde dehydrogenase  irreversible, EC 1.2.1.11
   4-Phospho-L-aspartate + H+ + NADPH -> L-Aspartate 4-semialdehyde + NADP+ + Phosphate  (cytosol)
   Genes: WP_043830749.1

6. Asparagine synthase (glutamine-hydrolysing), EC 6.3.5.4
   L-Aspartate + ATP + L-Glutamine + H2O -> AMP + L-Asparagine + L-Glutamate + H+ + Diphosphate  (cytosol)
   Genes: WP_043833955.1 or WP_084698297.1

7. L-aspartate oxidase, EC 1.4.3.2
   L-Aspartate + H2O + O2 -> Hydrogen peroxide + Ammonium + Oxaloacetate  (cytosol)
   Genes: WP_043832070.1

Genes: WP_043830963.1, WP_043836154.1, WP_043837480.1, WP_043830749.1, WP_043833955.1, WP_084698297.1, WP_043832070.1, WP_043835997.1, WP_043836073.1, WP_043836618.1, WP_052401465.1, WP_043833552.1

Subsystem: Alanine and Aspartate Metabolism